Pyridoxal 5'-phosphate biosynthesis in Thermococcus camini

Class: Cofactor biosynthesis. Proteins placed by automatic annotation (unreviewed entries).

Member: pyridoxal 5'-phosphate synthase (glutamine hydrolyzing) (EC 4.3.3.6). Genes: pdxS (TIRI35C_0223, A0A7G2D4F7)
  aldehydo-D-ribose 5-phosphate + D-glyceraldehyde 3-phosphate + L-glutamine = pyridoxal 5'-phosphate + L-glutamate + phosphate + 3 H2O + H(+) [RHEA:31507]
Member: pyridoxal 5'-phosphate synthase (glutamine hydrolyzing) (EC 4.3.3.6); glutaminase (EC 3.5.1.2). Genes: pdxT (TIRI35C_0224, A0A7G2D5V5)
  aldehydo-D-ribose 5-phosphate + D-glyceraldehyde 3-phosphate + L-glutamine = pyridoxal 5'-phosphate + L-glutamate + phosphate + 3 H2O + H(+) [RHEA:31507]
  L-glutamine + H2O = L-glutamate + NH4(+) [RHEA:15889]
